Carnitine synthesis

Organism: Mus musculus
Source: Reactome R-MMU-71262; GO: carnitine biosynthetic process (GO:0045329)

Inferred computationally, by protein orthology, from the curated human pathway; names of forms and residue numbers follow that pathway's proteins.

PMID: 9706223, 6361812, 11802770, 6770910

Parent pathway: Amino acid and derivative metabolism

Steps, following the curated links (steps without a link are placed after those that make their inputs):

Reaction 1: TMLHE dimer dioxygenates TMLYS and 2OG to form HTMLYS and SUCCA
Reaction: 2OG + TMLYS + O2 -> SUCCA + CO2 + HTMLYS
Compartment: mitochondrial matrix
Catalyst: TMLHE:AscH-:Fe2+ dimer, trimethyllysine dioxygenase activity (EC 1.14.11.8)
Where:
  2OG = 2-oxoglutarate(2-)
  TMLYS = N(6),N(6),N(6)-trimethyl-L-lysine zwitterion
  SUCCA = succinate(2-)
  HTMLYS = (3S)-3-hydroxy-N(6),N(6),N(6)-trimethyl-L-lysine(1+)
  TMLHE:AscH-:Fe2+ dimer = complex of 2 TMLHE:AscH-:Fe2+
  TMLHE:AscH-:Fe2+ = complex of Ghost homologue of TMLHE, Fe2+, AscH-
  AscH- = L-ascorbate
PMID: 15754339, 11431483

Reaction 2: SHMT1 tetramer cleaves HTMLYS to yield TEABL and Gly
Reaction: HTMLYS -> TEABL + L-glycine
Compartment: cytosol
Catalyst: SHMT1 tetramer, aldehyde-lyase activity (active unit: PXLP-SHMT1 (Shmt1)) (EC 4.1.2)
Where:
  TEABL = 4-trimethylammoniobutanal
  L-glycine = glycine zwitterion
  SHMT1 tetramer = complex of 4 PXLP-SHMT1 (Shmt1)
  PXLP-SHMT1 (Shmt1): with N6-pyridoxal phosphate-L-lysine at 257
PMID: 11802770, 6795186, 3110140
Leads to: step 3

Reaction 3: ALDH9A1 tetramer dehydrogenates TEABL to form TEABT
Reaction: TEABL + H2O + NAD -> 2 H+ + TEABT + NADH
Compartment: cytosol
Catalyst: ALDH9A1 tetramer, 4-trimethylammoniobutyraldehyde dehydrogenase (NAD+) activity (active unit: Aldh9a1) (EC 1.2.1.47)
Where:
  TEABT = 4-(trimethylammonio)butanoate
  ALDH9A1 tetramer = complex of 4 Aldh9a1
PMID: 2925663, 10702312, 30914451
Leads to: step 4

Reaction 4: BBOX1:AscH-:Fe2+ dimer dioxygenates TEABT and 2OG to form CAR and SUCCA
Reaction: O2 + TEABT + 2OG -> SUCCA + CAR + CO2
Compartment: cytosol
Catalyst: BBOX1:AscH-:Fe2+ dimer, gamma-butyrobetaine dioxygenase activity (active unit: BBOX1) (EC 1.14.11.1)
Where:
  CAR = (R)-carnitine
  BBOX1:AscH-:Fe2+ dimer = complex of 2 BBOX1:AscH-:Fe2+
  BBOX1:AscH-:Fe2+ = complex of Fe2+, BBOX1, AscH-
PMID: 20599753, 6497835, 9753662

Genes (3): Aldh9a1, Bbox1, Shmt1